Target: Ifitm5
Organism: Mus musculus (translated from human by orthology)
Identifier: O88728
Protein name: Interferon-induced transmembrane protein 5

Regulation collected from pathway and interaction resources:
1. Foxp3 (Forkhead box protein P3) regulates transcription of Ifitm5 [HTRIdb; PMID 20554955]
2. Gli2 (Transcription activator GLI2) induces transcription of Ifitm5 [ExTRI, NTNU.Curated, SIGNOR, TRRUST, DoRothEA confidence D; PMID 23530031]
3. Sp1 induces transcription of Ifitm5 [ExTRI, SIGNOR; PMID 23530031]
4. Sp3 (Transcription factor Sp3) induces transcription of Ifitm5 [SIGNOR; PMID 23530031]
5. Sp7 (Transcription factor Sp7) induces transcription of Ifitm5 [ExTRI, SIGNOR; PMID 23530031]